# Protein homeostasis > protein quality control > mitochondrial Hsp70 chaperone system

Organism: Marchantia polymorpha
Source: MapMan bin assignment (PLAZA 5.0)

Protein homeostasis > protein quality control > mitochondrial Hsp70 chaperone system > chaperone (mtHsc70) (1):
Mapoly0013s0060

Protein homeostasis > protein quality control > mitochondrial Hsp70 chaperone system > co-chaperone (Hsp40) (1):
Mapoly0141s0005

Protein homeostasis > protein quality control > mitochondrial Hsp70 chaperone system > nucleotide exchange factor (MGE) (1):
Mapoly0067s0028

Identifier: 19.1.3
Parent bin: Protein homeostasis > protein quality control
Child terms with annotated genes: Protein homeostasis > protein quality control > mitochondrial Hsp70 chaperone system > chaperone (mtHsc70) (1); Protein homeostasis > protein quality control > mitochondrial Hsp70 chaperone system > co-chaperone (Hsp40) (1); Protein homeostasis > protein quality control > mitochondrial Hsp70 chaperone system > nucleotide exchange factor (MGE) (1)
